Organism: Rubidibacter lacunae KORDI 51-2. Proteins placed by automatic annotation (unreviewed entries).

Sub-pathway: 7,8-dihydroneopterin triphosphate from GTP
Step 1 of 1: GTP cyclohydrolase I (EC 3.5.4.16). Genes: folE (KR51_00035730, U5D5M5), folE (KR51_00020990, U5D9N2)
  GTP + H2O = 7,8-dihydroneopterin 3'-triphosphate + formate + H(+) [RHEA:17473]

Pathway: 7,8-dihydroneopterin triphosphate biosynthesis (cofactor biosynthesis) in Rubidibacter lacunae KORDI 51-2.
